Galactose metabolism in Bos grunniens

Class: Carbohydrate metabolism. Proteins placed by automatic annotation (unreviewed entries).

Member: aldose 1-epimerase (EC 5.1.3.3). Genes: GALM (A0A8B9Y1T1)
  alpha-D-glucose = beta-D-glucose [RHEA:10264]
  alpha-D-galactose = beta-D-galactose [RHEA:28675]
Member: UDP-glucose--hexose-1-phosphate uridylyltransferase (EC 2.7.7.12). Genes: GALT (A0A8B9W9Y3)
  alpha-D-galactose 1-phosphate + UDP-alpha-D-glucose = alpha-D-glucose 1-phosphate + UDP-alpha-D-galactose [RHEA:13989]
Member: UDP-glucose 4-epimerase (EC 5.1.3.2); UDP-N-acetylglucosamine 4-epimerase (EC 5.1.3.7). Genes: GALE (A0A8B9WJ46)
  UDP-alpha-D-glucose = UDP-alpha-D-galactose [RHEA:22168]
  UDP-N-acetyl-alpha-D-glucosamine = UDP-N-acetyl-alpha-D-galactosamine [RHEA:20517]
Member: aldose 1-epimerase (EC 5.1.3.3). Genes: GALM (A0A8B9XYX9)
  alpha-D-galactose = beta-D-galactose [RHEA:28675]
